MapMan bin: Protein modification > phosphorylation > protein aspartate phosphatase superfamily
Species: Cenchrus purpureus
Database: MapMan bin assignment (PLAZA 5.0)
Identifier: 18.4.26
Parent bin: Protein modification > phosphorylation
Child terms with annotated genes: Protein modification > phosphorylation > protein aspartate phosphatase superfamily > FCP phosphatase families (40); Protein modification > phosphorylation > protein aspartate phosphatase superfamily > phosphatase (EYA) (3)

Protein modification > phosphorylation > protein aspartate phosphatase superfamily > FCP phosphatase families (40):
- GWHGAORA031070
- GWHGAORA022131
- GWHGAORA002849
- GWHGAORA044042
- GWHGAORA022512
- GWHGAORA044191
- GWHGAORA059981
- GWHGAORA029848
- GWHGAORA039745
- GWHGAORA030736
- GWHGAORA038527
- GWHGAORA019670
- GWHGAORA032330
- GWHGAORA061105
- GWHGAORA038227
- GWHGAORA044897
- GWHGAORA022492
- GWHGAORA031512
- GWHGAORA025608
- GWHGAORA038984
- GWHGAORA037817
- GWHGAORA030868
- GWHGAORA031081
- GWHGAORA025605
- GWHGAORA045502
- GWHGAORA043477
- GWHGAORA032150
- GWHGAORA061107
- GWHGAORA062112
- GWHGAORA045631
- GWHGAORA024620
- GWHGAORA003269
- GWHGAORA062407
- GWHGAORA044030
- GWHGAORA004019
- GWHGAORA045351
- GWHGAORA003556
- GWHGAORA001807
- GWHGAORA007385
- GWHGAORA038218

Protein modification > phosphorylation > protein aspartate phosphatase superfamily > phosphatase (EYA) (3):
- GWHGAORA017685
- GWHGAORA017679
- GWHGAORA053923
